# Solute transport > carrier-mediated transport > DMT superfamily > NST-TPT group > nucleotide sugar transporter (UTR6)

Organism: Davidia involucrata
Source: MapMan bin assignment (PLAZA 5.0)

Genes assigned to this bin (3):
- Dinv21354
- Dinv22694
- Dinv44216

Identifier: 24.2.1.1.6
Parent bin: Solute transport > carrier-mediated transport > DMT superfamily > NST-TPT group
